Clusters of the STRING functional association network
Organism: Prunus persica
Each line gives the genes, then the name.

PRUPE_8G126500, PRUPE_5G071800, PRUPE_2G277300, PRUPE_1G109800, PRUPE_1G162900, PRUPE_1G281800, PRUPE_8G074100, PRUPE_7G215100, PRUPE_6G242800, PRUPE_3G023900 -> Mixed, incl. Domain of unknown function (DUF4535), and SAM-dependent methyltransferase DRM
PRUPE_8G126500, PRUPE_5G071800, PRUPE_2G277300, PRUPE_6G242800, PRUPE_3G023900 -> Domain of unknown function (DUF4535), and E+ motif
PRUPE_8G174000, PRUPE_8G178400, PRUPE_7G016500, PRUPE_6G145000, PRUPE_6G150700, PRUPE_2G004300, PRUPE_3G303300, PRUPE_2G136600, PRUPE_2G275700, PRUPE_1G015100, PRUPE_1G181300, PRUPE_4G077100, PRUPE_3G125500, PRUPE_3G182900, PRUPE_2G136700 -> Mixed, incl. Zinc finger protein ZAT1/4/9, and Transcription factor SAC51-like
PRUPE_8G174000, PRUPE_2G004300, PRUPE_3G303300, PRUPE_1G181300, PRUPE_4G077100 -> Mixed, incl. Transcription factor SAC51-like, and Nucleoporin Nup186/Nup192/Nup205
PRUPE_7G016500, PRUPE_2G136600, PRUPE_2G275700, PRUPE_3G125500, PRUPE_3G182900, PRUPE_2G136700 -> Mixed, incl. Zinc finger protein ZAT1/4/9, and RF2-like transcription factor, bZIP domain
PRUPE_6G261800, PRUPE_6G335700, PRUPE_1G077500, PRUPE_6G190900, PRUPE_2G183500 -> Mixed, incl. Aspartic acid proteinase inhibitor, and Arabinogalactan peptide
PRUPE_3G210900, PRUPE_3G262700, PRUPE_3G262400, PRUPE_1G032100, PRUPE_1G576700, PRUPE_8G136900, PRUPE_7G227700, PRUPE_4G278200, PRUPE_3G292200, PRUPE_1G398300, PRUPE_1G584800 -> Mixed, incl. PADR1 domain, and Lipid kinase activity
PRUPE_3G210900, PRUPE_3G262400, PRUPE_1G576700, PRUPE_8G136900, PRUPE_4G278200, PRUPE_3G292200 -> Mixed, incl. PADR1 domain, and Cysteine alpha-hairpin motif superfamily
PRUPE_2G230600, PRUPE_7G024600, PRUPE_6G249600, PRUPE_8G165600, PRUPE_3G241500 -> Mixed, incl. Domain of unknown function (DUF3479), and Regulation of exocytosis
PRUPE_7G015800, PRUPE_5G092500, PRUPE_1G100000, PRUPE_6G269000, PRUPE_1G396700 -> Mixed, incl. AFG1-like ATPase, and PAS fold
PRUPE_8G082400, PRUPE_5G080400, PRUPE_1G368600, PRUPE_7G240700, PRUPE_6G009200 -> Kelch repeat F-box protein SAGL1-like, and Ribonuclease H-like superfamily
PRUPE_8G007100, PRUPE_5G095700, PRUPE_1G242700, PRUPE_6G177400, PRUPE_4G056500, PRUPE_1G246800 -> Mixed, incl. Plant specific eukaryotic initiation factor 4B, and Positive regulation of DNA recombination
PRUPE_8G003600, PRUPE_8G061800, PRUPE_8G152600, PRUPE_8G116500, PRUPE_8G184400, PRUPE_7G036700, PRUPE_7G091000, PRUPE_7G261500, PRUPE_6G148600, PRUPE_6G155700, PRUPE_6G186700, PRUPE_6G189500, PRUPE_6G338800, PRUPE_5G067200, PRUPE_5G067500, PRUPE_5G025700, PRUPE_4G072000, PRUPE_4G140500, PRUPE_3G003400, PRUPE_3G196500, PRUPE_3G196400, PRUPE_3G265200, PRUPE_2G039800, PRUPE_2G039900, PRUPE_2G054400, PRUPE_1G004200, PRUPE_1G033500, PRUPE_1G052100, PRUPE_1G276800, PRUPE_1G389000, PRUPE_1G441900, PRUPE_1G484200, PRUPE_1G519000, PRUPE_1G542200, PRUPE_7G090300, PRUPE_7G172200, PRUPE_6G184700, PRUPE_6G009400, PRUPE_5G150600, PRUPE_5G079100, PRUPE_5G058400, PRUPE_5G075300, PRUPE_5G099900, PRUPE_7G007300, PRUPE_4G007000, PRUPE_4G071300, PRUPE_5G018500, PRUPE_4G013700, PRUPE_1G112400, PRUPE_1G280200, PRUPE_2G102400, PRUPE_1G225100, PRUPE_2G039500, PRUPE_2G102300, PRUPE_1G484000, PRUPE_1G242600, PRUPE_1G065700, PRUPE_1G517300, PRUPE_1G356200 -> Mostly uncharacterized, incl. Dynamin GTPase effector domain, and Signal peptidase complex-like protein DTM1
PRUPE_8G003600, PRUPE_8G061800, PRUPE_8G152600, PRUPE_8G116500, PRUPE_8G184400, PRUPE_7G036700, PRUPE_7G091000, PRUPE_7G261500, PRUPE_6G148600, PRUPE_6G155700, PRUPE_6G189500, PRUPE_6G338800, PRUPE_5G067200, PRUPE_5G067500, PRUPE_5G025700, PRUPE_4G072000, PRUPE_3G003400, PRUPE_3G196500, PRUPE_3G196400, PRUPE_3G265200, PRUPE_2G039800, PRUPE_2G039900, PRUPE_1G004200, PRUPE_1G052100, PRUPE_1G276800, PRUPE_1G389000, PRUPE_1G441900, PRUPE_1G484200, PRUPE_1G519000, PRUPE_7G090300, PRUPE_7G172200, PRUPE_6G184700, PRUPE_5G150600, PRUPE_5G079100, PRUPE_5G058400, PRUPE_5G075300, PRUPE_5G099900, PRUPE_4G007000, PRUPE_4G071300, PRUPE_5G018500, PRUPE_4G013700, PRUPE_1G112400, PRUPE_1G280200, PRUPE_2G102400, PRUPE_1G225100, PRUPE_2G039500, PRUPE_2G102300, PRUPE_1G484000, PRUPE_1G242600, PRUPE_1G065700, PRUPE_1G517300, PRUPE_1G356200 -> Mostly uncharacterized, incl. Dynamin GTPase effector domain, and Signal peptidase complex-like protein DTM1
PRUPE_8G003600, PRUPE_8G152600, PRUPE_8G116500, PRUPE_8G184400, PRUPE_7G036700, PRUPE_7G091000, PRUPE_7G261500, PRUPE_6G148600, PRUPE_6G338800, PRUPE_5G025700, PRUPE_3G003400, PRUPE_3G196500, PRUPE_3G196400, PRUPE_3G265200, PRUPE_1G004200, PRUPE_1G276800, PRUPE_1G441900, PRUPE_1G484200, PRUPE_7G090300, PRUPE_7G172200, PRUPE_5G079100, PRUPE_5G058400, PRUPE_5G075300, PRUPE_5G099900, PRUPE_4G007000, PRUPE_4G071300, PRUPE_4G013700, PRUPE_1G112400, PRUPE_1G280200, PRUPE_1G242600, PRUPE_1G356200 -> Mostly uncharacterized, incl. SAWADEE domain, and Response to cisplatin
PRUPE_8G003600, PRUPE_8G116500, PRUPE_7G036700, PRUPE_7G261500, PRUPE_6G148600, PRUPE_6G338800, PRUPE_3G196500, PRUPE_3G196400, PRUPE_1G004200, PRUPE_1G441900, PRUPE_1G484200, PRUPE_7G090300, PRUPE_7G172200, PRUPE_5G058400, PRUPE_5G099900, PRUPE_4G007000, PRUPE_4G071300, PRUPE_4G013700, PRUPE_1G112400, PRUPE_1G242600, PRUPE_1G356200 -> Mostly uncharacterized, incl. SAWADEE domain, and Protein PHOX1-4
PRUPE_8G003600, PRUPE_8G116500, PRUPE_6G148600, PRUPE_6G338800, PRUPE_1G441900, PRUPE_1G484200, PRUPE_7G090300, PRUPE_5G058400, PRUPE_4G007000, PRUPE_4G013700, PRUPE_1G242600, PRUPE_1G356200 -> Mostly uncharacterized, incl. Protein PHOX1-4, and Tapetum determinant 1
PRUPE_1G484200, PRUPE_7G090300, PRUPE_5G058400, PRUPE_4G007000, PRUPE_4G013700 -> Mixed, incl. Protein PHOX1-4, and Tapetum determinant 1
PRUPE_7G050300, PRUPE_6G042200, PRUPE_6G220500, PRUPE_3G036300, PRUPE_1G014100 -> Mixed, incl. Prp31 C-terminal, and Maturation of 5S rRNA
PRUPE_7G036700, PRUPE_7G261500, PRUPE_3G196400, PRUPE_5G099900, PRUPE_4G071300 -> Mixed, incl. Reticulon-like protein B17/18/21, and SAWADEE domain
PRUPE_8G184400, PRUPE_7G091000, PRUPE_5G025700, PRUPE_3G003400, PRUPE_3G265200, PRUPE_5G075300, PRUPE_1G280200 -> Mixed, incl. Response to cisplatin, and Leucine-rich repeat - CC (cysteine-containing) subfamily
PRUPE_8G061800, PRUPE_6G155700, PRUPE_6G189500, PRUPE_5G067200, PRUPE_5G067500, PRUPE_4G072000, PRUPE_2G039800, PRUPE_2G039900, PRUPE_1G052100, PRUPE_1G389000, PRUPE_1G519000, PRUPE_6G184700, PRUPE_5G150600, PRUPE_5G018500, PRUPE_2G102400, PRUPE_1G225100, PRUPE_2G039500, PRUPE_2G102300, PRUPE_1G484000, PRUPE_1G065700, PRUPE_1G517300 -> Mixed, incl. Signal peptidase complex-like protein DTM1, and Dynamin GTPase effector domain
PRUPE_8G061800, PRUPE_6G155700, PRUPE_5G067200, PRUPE_5G067500, PRUPE_4G072000, PRUPE_1G052100, PRUPE_1G389000, PRUPE_1G519000, PRUPE_6G184700, PRUPE_5G150600, PRUPE_5G018500, PRUPE_2G102400, PRUPE_1G225100, PRUPE_2G102300, PRUPE_1G484000, PRUPE_1G517300 -> Mixed, incl. Signal peptidase complex-like protein DTM1, and Auxin canalisation
PRUPE_8G061800, PRUPE_6G155700, PRUPE_5G067500, PRUPE_1G052100, PRUPE_1G389000, PRUPE_1G519000, PRUPE_6G184700, PRUPE_5G018500, PRUPE_2G102300, PRUPE_1G517300 -> Mixed, incl. Signal peptidase complex-like protein DTM1, and Pleckstrin-like, plant
PRUPE_8G061800, PRUPE_5G067500, PRUPE_1G519000, PRUPE_6G184700, PRUPE_5G018500 -> Mixed, incl. Signal peptidase complex-like protein DTM1, and Pleckstrin-like, plant
PRUPE_5G067200, PRUPE_4G072000, PRUPE_5G150600, PRUPE_2G102400, PRUPE_1G225100, PRUPE_1G484000 -> Mixed, incl. Tapetum determinant 1, and Auxin canalisation
PRUPE_2G054400, PRUPE_1G033500, PRUPE_1G542200, PRUPE_6G009400, PRUPE_7G007300 -> Mixed, incl. Agenet domain, and QUIRKY-like, third C2 domain
PRUPE_8G201300, PRUPE_7G141900, PRUPE_6G356600, PRUPE_5G116000, PRUPE_4G273000, PRUPE_3G099300, PRUPE_2G054600, PRUPE_1G008700, PRUPE_5G148200, PRUPE_4G006800, PRUPE_2G134800, PRUPE_2G050600, PRUPE_7G049500, PRUPE_1G582400, PRUPE_2G326500 -> Mostly uncharacterized, incl. Protein XRI1, and Protein Lines
PRUPE_8G201300, PRUPE_7G141900, PRUPE_6G356600, PRUPE_5G116000, PRUPE_1G008700, PRUPE_5G148200, PRUPE_2G134800, PRUPE_2G050600, PRUPE_7G049500, PRUPE_1G582400 -> Mixed, incl. Protein XRI1, and Protein Lines
PRUPE_8G201300, PRUPE_6G356600, PRUPE_1G008700, PRUPE_5G148200, PRUPE_1G582400 -> Mixed, incl. Protein XRI1, and Zn-finger in ubiquitin-hydrolases and other protein
PRUPE_7G015100, PRUPE_7G015300, PRUPE_5G042800, PRUPE_2G040000, PRUPE_2G039600, PRUPE_2G039700, PRUPE_1G003700, PRUPE_1G221100, PRUPE_1G552800, PRUPE_7G063700, PRUPE_7G012600, PRUPE_6G282500, PRUPE_4G111600, PRUPE_5G126200 -> Mixed, incl. Dynamin stalk domain, and Cytochrome c oxidase biogenesis protein Cmc1 like
PRUPE_2G039700, PRUPE_1G003700, PRUPE_1G221100, PRUPE_7G012600, PRUPE_4G111600, PRUPE_5G126200 -> Mixed, incl. Cytochrome c oxidase biogenesis protein Cmc1 like, and Dynamin central region
PRUPE_7G015100, PRUPE_5G042800, PRUPE_2G039600, PRUPE_7G063700, PRUPE_6G282500 -> Protein of unknown function DUF688, and Dynamin GTPase effector domain
PRUPE_8G069600, PRUPE_6G272400, PRUPE_1G137300, PRUPE_5G186800, PRUPE_1G358000 -> Mixed, incl. Protein PELPK2, and Hsp20/alpha crystallin family
PRUPE_8G196600, PRUPE_8G190000, PRUPE_8G215700, PRUPE_7G102100, PRUPE_7G254800, PRUPE_6G016700, PRUPE_6G279300, PRUPE_5G019800, PRUPE_5G089800, PRUPE_5G124500, PRUPE_3G091600, PRUPE_3G210200, PRUPE_2G247900, PRUPE_1G118600, PRUPE_1G496000, PRUPE_7G056800, PRUPE_7G136200, PRUPE_4G049200, PRUPE_4G224000, PRUPE_1G222200, PRUPE_1G527300 -> Mostly uncharacterized, incl. Regulation of cell-cell adhesion, and BAH domain
PRUPE_8G196600, PRUPE_8G190000, PRUPE_7G254800, PRUPE_6G016700, PRUPE_5G019800, PRUPE_2G247900, PRUPE_1G118600, PRUPE_7G056800, PRUPE_7G136200, PRUPE_1G222200, PRUPE_1G527300 -> Mostly uncharacterized, incl. Regulation of cell-cell adhesion, and WIYLD domain
PRUPE_8G196600, PRUPE_7G254800, PRUPE_5G019800, PRUPE_2G247900, PRUPE_7G056800, PRUPE_1G222200 -> Mixed, incl. WIYLD domain, and Domain of unknown function DUF4408
PRUPE_7G102100, PRUPE_6G279300, PRUPE_5G089800, PRUPE_4G049200, PRUPE_4G224000 -> Mixed, incl. BAH domain, and Senescence regulator
PRUPE_6G106700, PRUPE_6G210800, PRUPE_6G219400, PRUPE_6G219900, PRUPE_5G230100, PRUPE_7G250000, PRUPE_4G137600 -> Mixed, incl. Surfactant metabolism, and NEMP family
PRUPE_8G209600, PRUPE_7G158500, PRUPE_5G227600, PRUPE_5G240200, PRUPE_3G069600, PRUPE_3G135500, PRUPE_7G165900, PRUPE_6G054900, PRUPE_5G014700, PRUPE_3G253900, PRUPE_3G263500, PRUPE_1G471000, PRUPE_3G069700, PRUPE_1G149500 -> Mixed, incl. L-arginine transmembrane transport, and O-malonyltransferase activity
